Lipopolysaccharide biosynthesis in Thiorhodococcus drewsii AZ1

Class: Bacterial outer membrane biogenesis. Proteins placed by automatic annotation (unreviewed entries).

Member: 3-deoxy-8-phosphooctulonate synthase (EC 2.5.1.55). Genes: kdsA (ThidrDRAFT_3333, G2E4X0)
  D-arabinose 5-phosphate + phosphoenolpyruvate + H2O = 3-deoxy-alpha-D-manno-2-octulosonate-8-phosphate + phosphate [RHEA:14053]
